N-acetylmuramate degradation in Labilibaculum antarcticum

Class: Amino-sugar metabolism. Proteins placed by automatic annotation (unreviewed entries).

Member: N-acetylmuramic acid 6-phosphate etherase (EC 4.2.1.126). Genes: murQ (ALGA_2153, A0A1Y1CMJ7)
  N-acetyl-D-muramate 6-phosphate + H2O = N-acetyl-D-glucosamine 6-phosphate + (R)-lactate [RHEA:26410]
